N-acetylneuraminate degradation in Paenibacillus silvestris

Class: Amino-sugar metabolism. Proteins placed by automatic annotation (unreviewed entries).

Sub-pathway: D-fructose 6-phosphate from N-acetylneuraminate
Step 5 of 5: glucosamine-6-phosphate deaminase (EC 3.5.99.6). Genes: nagB (GQF01_22905, A0A6L8V5U0)
  alpha-D-glucosamine 6-phosphate + H2O = beta-D-fructose 6-phosphate + NH4(+) [RHEA:12172]
